Organism: Leisingera methylohalidivorans DSM 14336. Proteins placed by automatic annotation (unreviewed entries).

Member: dTDP-4-dehydrorhamnose 3,5-epimerase (EC 5.1.3.13). Genes: METH_17820 (V9VXZ0)
  dTDP-4-dehydro-6-deoxy-alpha-D-glucose = dTDP-4-dehydro-beta-L-rhamnose [RHEA:16969]
Member: dTDP-4-dehydrorhamnose reductase (EC 1.1.1.133). Genes: METH_17830 (V9VZB8)
  dTDP-beta-L-rhamnose + NADP(+) = dTDP-4-dehydro-beta-L-rhamnose + NADPH + H(+) [RHEA:21796]

Pathway: dTDP-L-rhamnose biosynthesis (carbohydrate biosynthesis) in Leisingera methylohalidivorans DSM 14336.
